# OMERI03G34530 targets

Organism: Oryza meridionalis
Source: PlantRegMap
Method: promoter scan with the factor's binding motif, no further support

Genes with the motif in their promoter (1402):
LSM5, MED4, NCRNA_1061, NCRNA_1151, NCRNA_1167, NCRNA_1313, NCRNA_1326, NCRNA_1336, NCRNA_1352, NCRNA_1362, NCRNA_1386, NCRNA_1392, NCRNA_1400, NCRNA_1424, NCRNA_1425, NCRNA_147, NCRNA_164, NCRNA_166, NCRNA_1674, NCRNA_1881, NCRNA_1885, NCRNA_1888, NCRNA_1891, NCRNA_1898, NCRNA_1919,
NCRNA_1942, NCRNA_2047, NCRNA_2056, NCRNA_223, NCRNA_255, NCRNA_289, NCRNA_347, NCRNA_362, NCRNA_449, NCRNA_500, NCRNA_545, NCRNA_592, NCRNA_595, NCRNA_606, NCRNA_609, NCRNA_626, NCRNA_668, NCRNA_6723, NCRNA_6727, NCRNA_6728, NCRNA_6737, NCRNA_6761, NCRNA_6945, NCRNA_6960, NCRNA_7001,
NCRNA_7002, NCRNA_7040, NCRNA_7159, NCRNA_721, NCRNA_855, NCRNA_895, NCRNA_897, NCRNA_928, NCRNA_945, NCRNA_985, NCRNA_986, NCRNA_988, NCRNA_992, NCRNA_997, OMERI01G00110, OMERI01G00190, OMERI01G00360, OMERI01G00370, OMERI01G00380, OMERI01G00560, OMERI01G00650, OMERI01G00660, OMERI01G00880, OMERI01G00940, OMERI01G01330,
OMERI01G01410, OMERI01G01420, OMERI01G01770, OMERI01G01940, OMERI01G02060, OMERI01G02180, OMERI01G02390, OMERI01G02420, OMERI01G02720, OMERI01G02860, OMERI01G02970, OMERI01G02980, OMERI01G02990, OMERI01G03040, OMERI01G03250, OMERI01G03260, OMERI01G03270, OMERI01G03310, OMERI01G03380, OMERI01G03510, OMERI01G03520, OMERI01G04240, OMERI01G04610, OMERI01G04750, OMERI01G04950,
OMERI01G05140, OMERI01G05510, OMERI01G05520, OMERI01G06360, OMERI01G06920, OMERI01G06980, OMERI01G07100, OMERI01G07320, OMERI01G08270, OMERI01G08300, OMERI01G08380, OMERI01G08430, OMERI01G08470, OMERI01G08860, OMERI01G08900, OMERI01G09000, OMERI01G09220, OMERI01G09330, OMERI01G09930, OMERI01G10020, OMERI01G10040, OMERI01G10150, OMERI01G10300, OMERI01G10670, OMERI01G10800,
OMERI01G11480, OMERI01G12460, OMERI01G12640, OMERI01G12710, OMERI01G12770, OMERI01G12900, OMERI01G13260, OMERI01G13300, OMERI01G13690, OMERI01G13700, OMERI01G14780, OMERI01G15470, OMERI01G15850, OMERI01G16510, OMERI01G16520, OMERI01G16840, OMERI01G17040, OMERI01G17220, OMERI01G17430, OMERI01G17440, OMERI01G17760, OMERI01G17860, OMERI01G18040, OMERI01G18050, OMERI01G18070,
OMERI01G18150, OMERI01G18300, OMERI01G18390, OMERI01G18400, OMERI01G18600, OMERI01G18620, OMERI01G18690, OMERI01G18720, OMERI01G18790, OMERI01G19720, OMERI01G20000, OMERI01G20170, OMERI01G20260, OMERI01G21140, OMERI01G21980, OMERI01G22050, OMERI01G22150, OMERI01G22440, OMERI01G22710, OMERI01G22930, OMERI01G23170, OMERI01G23440, OMERI01G23450, OMERI01G23710, OMERI01G24450,
OMERI01G24520, OMERI01G24540, OMERI01G24720, OMERI01G25130, OMERI01G25160, OMERI01G25960, OMERI01G26640, OMERI01G26650, OMERI01G26990, OMERI01G27000, OMERI01G27130, OMERI01G27800, OMERI01G27920, OMERI01G28150, OMERI01G28180, OMERI01G28240, OMERI01G28300, OMERI01G28430, OMERI01G28540, OMERI01G28800, OMERI01G28840, OMERI01G29230, OMERI01G29650, OMERI01G29660, OMERI01G29690,
OMERI01G29850, OMERI01G30020, OMERI01G30260, OMERI01G30400, OMERI01G30600, OMERI01G30840, OMERI01G31080, OMERI01G31380, OMERI01G31680, OMERI01G31820, OMERI01G31830, OMERI01G31860, OMERI01G32180, OMERI01G32790, OMERI01G32950, OMERI01G33310, OMERI01G33640, OMERI01G34040, OMERI01G34170, OMERI01G34190, OMERI01G34540, OMERI01G35440, OMERI01G36090, OMERI01G36280, OMERI01G36300,
OMERI01G36400, OMERI01G36880, OMERI01G36920, OMERI01G37110, OMERI01G37180, OMERI01G37350, OMERI01G37360, OMERI01G37540, OMERI01G37660, OMERI01G37890, OMERI01G38280, OMERI01G38420, OMERI01G38480, OMERI01G38540, OMERI01G38690, OMERI01G38700, OMERI01G38880, OMERI01G39160, OMERI01G39410, OMERI01G39990, OMERI01G40460, OMERI01G41020, OMERI01G41060, OMERI01G41300, OMERI01G41380,
OMERI01G41390, OMERI01G41800, OMERI01G42390, OMERI01G42420, OMERI02G00020, OMERI02G00060, OMERI02G00100, OMERI02G00190, OMERI02G00500, OMERI02G00640, OMERI02G00970, OMERI02G01360, OMERI02G01490, OMERI02G01580, OMERI02G01830, OMERI02G01890, OMERI02G01960, OMERI02G02150, OMERI02G02670, OMERI02G02850, OMERI02G03220, OMERI02G03750, OMERI02G03760, OMERI02G04490, OMERI02G04680,
OMERI02G04770, OMERI02G05170, OMERI02G05730, OMERI02G06650, OMERI02G06750, OMERI02G06800, OMERI02G07560, OMERI02G07570, OMERI02G07730, OMERI02G08070, OMERI02G08320, OMERI02G08470, OMERI02G08520, OMERI02G08940, OMERI02G10280, OMERI02G10850, OMERI02G10960, OMERI02G11080, OMERI02G11380, OMERI02G12830, OMERI02G12960, OMERI02G13090, OMERI02G14100, OMERI02G14420, OMERI02G14650,
OMERI02G14710, OMERI02G14950, OMERI02G15090, OMERI02G15710, OMERI02G16180, OMERI02G16260, OMERI02G16450, OMERI02G16480, OMERI02G17410, OMERI02G17420, OMERI02G17640, OMERI02G17710, OMERI02G17730, OMERI02G17830, OMERI02G18400, OMERI02G18560, OMERI02G18610, OMERI02G18750, OMERI02G18940, OMERI02G19130, OMERI02G19560, OMERI02G19810, OMERI02G19970, OMERI02G20570, OMERI02G20740,
OMERI02G21020, OMERI02G21180, OMERI02G21460, OMERI02G21560, OMERI02G22130, OMERI02G22570, OMERI02G23280, OMERI02G23360, OMERI02G23370, OMERI02G23420, OMERI02G24620, OMERI02G24630, OMERI02G24710, OMERI02G24830, OMERI02G25200, OMERI02G25440, OMERI02G25580, OMERI02G25790, OMERI02G25830, OMERI02G25890, OMERI02G26400, OMERI02G26440, OMERI02G27110, OMERI02G27310, OMERI02G27320,
OMERI02G27330, OMERI02G27540, OMERI02G27560, OMERI02G27630, OMERI02G27640, OMERI02G27790, OMERI02G28030, OMERI02G28320, OMERI02G28480, OMERI02G28700, OMERI02G28790, OMERI02G29110, OMERI02G29370, OMERI02G29380, OMERI02G29410, OMERI02G29710, OMERI02G30030, OMERI02G30370, OMERI02G30530, OMERI02G30690, OMERI02G30850, OMERI02G30880, OMERI02G30980, OMERI02G31140, OMERI02G31410,
OMERI02G31430, OMERI02G31810, OMERI02G32170, OMERI02G32180, OMERI02G32350, OMERI02G32520, OMERI02G32900, OMERI02G33060, OMERI02G33320, OMERI02G33480, OMERI02G33540, OMERI02G33660, OMERI02G33710, OMERI02G33910, OMERI02G34420, OMERI02G34490, OMERI02G34500, OMERI02G34550, OMERI02G34850, OMERI02G34890, OMERI02G35450, OMERI02G36000, OMERI02G36210, OMERI03G00380, OMERI03G00520,
OMERI03G00610, OMERI03G00950, OMERI03G00980, OMERI03G01530, OMERI03G01590, OMERI03G01620, OMERI03G01820, OMERI03G02120, OMERI03G02990, OMERI03G03050, OMERI03G03170, OMERI03G03440, OMERI03G04300, OMERI03G04430, OMERI03G04640, OMERI03G04710, OMERI03G04740, OMERI03G04760, OMERI03G04880, OMERI03G05110, OMERI03G05140, OMERI03G06430, OMERI03G06740, OMERI03G07120, OMERI03G07260,
OMERI03G07450, OMERI03G08410, OMERI03G08490, OMERI03G08500, OMERI03G09470, OMERI03G09600, OMERI03G09800, OMERI03G10000, OMERI03G10290, OMERI03G10300, OMERI03G10410, OMERI03G11180, OMERI03G11240, OMERI03G11800, OMERI03G12050, OMERI03G12610, OMERI03G12720, OMERI03G12860, OMERI03G13010, OMERI03G13110, OMERI03G13140, OMERI03G13260, OMERI03G13480, OMERI03G13510, OMERI03G13560,
OMERI03G13790, OMERI03G13950, OMERI03G13970, OMERI03G14000, OMERI03G14150, OMERI03G14420, OMERI03G14430, OMERI03G14510, OMERI03G15100, OMERI03G15150, OMERI03G15290, OMERI03G15390, OMERI03G15710, OMERI03G15890, OMERI03G15930, OMERI03G15960, OMERI03G16470, OMERI03G16880, OMERI03G17140, OMERI03G17410, OMERI03G18590, OMERI03G18730, OMERI03G18740, OMERI03G18900, OMERI03G18940,
OMERI03G19130, OMERI03G19310, OMERI03G19410, OMERI03G19480, OMERI03G19600, OMERI03G19800, OMERI03G19860, OMERI03G19930, OMERI03G19940, OMERI03G20080, OMERI03G20420, OMERI03G20730, OMERI03G21660, OMERI03G21710, OMERI03G21750, OMERI03G21980, OMERI03G22090, OMERI03G22250, OMERI03G22310, OMERI03G22350, OMERI03G22700, OMERI03G22810, OMERI03G22930, OMERI03G22980, OMERI03G23230,
OMERI03G23240, OMERI03G23510, OMERI03G23620, OMERI03G24110, OMERI03G24750, OMERI03G25050, OMERI03G25240, OMERI03G25400, OMERI03G25510, OMERI03G25540, OMERI03G25720, OMERI03G25740, OMERI03G25850, OMERI03G26650, OMERI03G27140, OMERI03G27630, OMERI03G27670, OMERI03G28160, OMERI03G28170, OMERI03G28230, OMERI03G28460, OMERI03G28960, OMERI03G28980, OMERI03G29030, OMERI03G29170,
OMERI03G29230, OMERI03G29240, OMERI03G29270, OMERI03G29960, OMERI03G30080, OMERI03G30270, OMERI03G30340, OMERI03G30490, OMERI03G30560, OMERI03G30580, OMERI03G30590, OMERI03G30810, OMERI03G31040, OMERI03G31070, OMERI03G31230, OMERI03G31560, OMERI03G31720, OMERI03G31830, OMERI03G31890, OMERI03G33270, OMERI03G33290, OMERI03G33470, OMERI03G34210, OMERI03G34580, OMERI03G34980,
OMERI03G35130, OMERI03G35250, OMERI03G35310, OMERI03G36030, OMERI03G36230, OMERI03G36250, OMERI03G36530, OMERI03G36550, OMERI03G36790, OMERI03G36820, OMERI03G36870, OMERI03G36930, OMERI03G37000, OMERI03G37380, OMERI03G37470, OMERI03G37990, OMERI03G38010, OMERI03G38020, OMERI04G00160, OMERI04G00190, OMERI04G01220, OMERI04G01250, OMERI04G01680, OMERI04G02340, OMERI04G02350,
OMERI04G02660, OMERI04G03490, OMERI04G03600, OMERI04G03710, OMERI04G03810, OMERI04G04360, OMERI04G04410, OMERI04G04660, OMERI04G04670, OMERI04G04680, OMERI04G04720, OMERI04G04790, OMERI04G04840, OMERI04G05380, OMERI04G05390, OMERI04G05850, OMERI04G06010, OMERI04G06020, OMERI04G06520, OMERI04G07010, OMERI04G07250, OMERI04G07860, OMERI04G08060, OMERI04G08350, OMERI04G08490,
OMERI04G08680, OMERI04G08970, OMERI04G09330, OMERI04G09380, OMERI04G09500, OMERI04G09590, OMERI04G10160, OMERI04G10260, OMERI04G10360, OMERI04G10530, OMERI04G10540, OMERI04G10630, OMERI04G10710, OMERI04G10820, OMERI04G11690, OMERI04G11730, OMERI04G11740, OMERI04G12440, OMERI04G13410, OMERI04G13540, OMERI04G13580, OMERI04G13590, OMERI04G13700, OMERI04G13880, OMERI04G14020,
OMERI04G14330, OMERI04G14550, OMERI04G15380, OMERI04G15530, OMERI04G15580, OMERI04G15690, OMERI04G15740, OMERI04G16140, OMERI04G16740, OMERI04G16750, OMERI04G16820, OMERI04G16900, OMERI04G16910, OMERI04G17510, OMERI04G17620, OMERI04G17690, OMERI04G17830, OMERI04G17860, OMERI04G18130, OMERI04G18200, OMERI04G18220, OMERI04G18300, OMERI04G18480, OMERI04G18750, OMERI04G18780,
OMERI04G19220, OMERI04G19530, OMERI04G19590, OMERI04G19750, OMERI04G20170, OMERI04G20900, OMERI04G21370, OMERI04G21760, OMERI04G22100, OMERI04G22440, OMERI04G22570, OMERI04G23170, OMERI04G23370, OMERI04G23650, OMERI04G23950, OMERI04G24220, OMERI04G24450, OMERI04G24770, OMERI04G24880, OMERI04G25170, OMERI04G25220, OMERI04G25370, OMERI04G25410, OMERI04G25580, OMERI04G26140,
OMERI05G00080, OMERI05G00500, OMERI05G00590, OMERI05G00810, OMERI05G00820, OMERI05G01280, OMERI05G01540, OMERI05G01900, OMERI05G02100, OMERI05G02180, OMERI05G02330, OMERI05G02340, OMERI05G02990, OMERI05G03260, OMERI05G03900, OMERI05G04020, OMERI05G04260, OMERI05G05020, OMERI05G05320, OMERI05G05540, OMERI05G06120, OMERI05G06340, OMERI05G06360, OMERI05G06470, OMERI05G06740,
OMERI05G06770, OMERI05G06780, OMERI05G06950, OMERI05G07180, OMERI05G07520, OMERI05G07610, OMERI05G07670, OMERI05G07730, OMERI05G08590, OMERI05G08690, OMERI05G09040, OMERI05G09050, OMERI05G10240, OMERI05G10250, OMERI05G10260, OMERI05G10440, OMERI05G10890, OMERI05G11310, OMERI05G11360, OMERI05G11470, OMERI05G11690, OMERI05G12090, OMERI05G12560, OMERI05G13400, OMERI05G13500,
OMERI05G13710, OMERI05G13770, OMERI05G13900, OMERI05G13920, OMERI05G14400, OMERI05G14600, OMERI05G14790, OMERI05G15230, OMERI05G15410, OMERI05G15450, OMERI05G15820, OMERI05G16290, OMERI05G16320, OMERI05G16330, OMERI05G16400, OMERI05G16770, OMERI05G16780, OMERI05G17000, OMERI05G17200, OMERI05G17230, OMERI05G17330, OMERI05G17410, OMERI05G17590, OMERI05G17760, OMERI05G18190,
OMERI05G18430, OMERI05G18640, OMERI05G18740, OMERI05G19060, OMERI05G19190, OMERI05G19270, OMERI05G19560, OMERI05G19820, OMERI05G19950, OMERI05G20280, OMERI05G20340, OMERI05G20620, OMERI05G20730, OMERI05G20860, OMERI05G21000, OMERI05G21050, OMERI05G21060, OMERI05G21160, OMERI05G21380, OMERI05G21440, OMERI05G21530, OMERI05G21740, OMERI05G21870, OMERI05G21930, OMERI05G22040,
OMERI05G22060, OMERI05G22360, OMERI05G22590, OMERI05G22650, OMERI05G22900, OMERI05G22960, OMERI05G23080, OMERI05G23210, OMERI05G23530, OMERI06G00030, OMERI06G00150, OMERI06G00210, OMERI06G00220, OMERI06G00520, OMERI06G00640, OMERI06G01080, OMERI06G01250, OMERI06G01370, OMERI06G01800, OMERI06G01810, OMERI06G01900, OMERI06G01910, OMERI06G01940, OMERI06G01950, OMERI06G02270,
OMERI06G02590, OMERI06G02640, OMERI06G03140, OMERI06G03150, OMERI06G03880, OMERI06G04260, OMERI06G04580, OMERI06G04700, OMERI06G05050, OMERI06G05080, OMERI06G05250, OMERI06G05640, OMERI06G05810, OMERI06G05940, OMERI06G06030, OMERI06G06270, OMERI06G06690, OMERI06G06810, OMERI06G07000, OMERI06G07010, OMERI06G07310, OMERI06G07710, OMERI06G07720, OMERI06G07770, OMERI06G07780,
OMERI06G07840, OMERI06G08110, OMERI06G08480, OMERI06G08550, OMERI06G08610, OMERI06G09280, OMERI06G09510, OMERI06G09620, OMERI06G09640, OMERI06G10080, OMERI06G10310, OMERI06G11060, OMERI06G11310, OMERI06G11320, OMERI06G11510, OMERI06G11550, OMERI06G11620, OMERI06G11810, OMERI06G11920, OMERI06G11940, OMERI06G12100, OMERI06G12230, OMERI06G12290, OMERI06G12510, OMERI06G12750,
OMERI06G12780, OMERI06G12900, OMERI06G13540, OMERI06G13650, OMERI06G13950, OMERI06G14260, OMERI06G14440, OMERI06G14480, OMERI06G14490, OMERI06G14980, OMERI06G15580, OMERI06G15800, OMERI06G15830, OMERI06G15840, OMERI06G16250, OMERI06G16280, OMERI06G16330, OMERI06G16660, OMERI06G16840, OMERI06G16870, OMERI06G17730, OMERI06G17750, OMERI06G17910, OMERI06G18400, OMERI06G18520,
OMERI06G18600, OMERI06G18680, OMERI06G18690, OMERI06G18880, OMERI06G18960, OMERI06G19070, OMERI06G19190, OMERI06G19650, OMERI06G19850, OMERI06G20110, OMERI06G20210, OMERI06G20220, OMERI06G20370, OMERI06G20470, OMERI06G20730, OMERI06G20800, OMERI06G20950, OMERI06G21040, OMERI06G21230, OMERI06G21350, OMERI06G21470, OMERI06G21580, OMERI06G21660, OMERI06G21870, OMERI06G21960,
OMERI06G22070, OMERI06G22990, OMERI06G23190, OMERI06G23260, OMERI06G23660, OMERI06G24040, OMERI06G24080, OMERI06G24760, OMERI06G25220, OMERI06G25450, OMERI06G25580, OMERI06G27490, OMERI06G27540, OMERI06G27590, OMERI06G27710, OMERI06G27720, OMERI06G27890, OMERI06G28030, OMERI06G28210, OMERI07G00110, OMERI07G00410, OMERI07G00570, OMERI07G01110, OMERI07G01280, OMERI07G01430,
OMERI07G01450, OMERI07G01500, OMERI07G01830, OMERI07G02410, OMERI07G02420, OMERI07G02440, OMERI07G02460, OMERI07G02730, OMERI07G02770, OMERI07G02960, OMERI07G03030, OMERI07G03130, OMERI07G03330, OMERI07G03510, OMERI07G03670, OMERI07G03760, OMERI07G03980, OMERI07G04060, OMERI07G04100, OMERI07G04110, OMERI07G04220, OMERI07G04510, OMERI07G04660, OMERI07G04680, OMERI07G05300,
OMERI07G05360, OMERI07G06050, OMERI07G06370, OMERI07G06630, OMERI07G06800, OMERI07G06850, OMERI07G07560, OMERI07G07590, OMERI07G07780, OMERI07G08160, OMERI07G08240, OMERI07G08590, OMERI07G09080, OMERI07G09300, OMERI07G09540, OMERI07G09750, OMERI07G09900, OMERI07G10180, OMERI07G10710, OMERI07G10900, OMERI07G11790, OMERI07G12130, OMERI07G12140, OMERI07G12230, OMERI07G12540,
OMERI07G12800, OMERI07G12920, OMERI07G13230, OMERI07G13540, OMERI07G14510, OMERI07G14560, OMERI07G14630, OMERI07G14640, OMERI07G14670, OMERI07G15340, OMERI07G15530, OMERI07G15540, OMERI07G15690, OMERI07G15900, OMERI07G15910, OMERI07G16040, OMERI07G16210, OMERI07G16220, OMERI07G16420, OMERI07G16440, OMERI07G16480, OMERI07G16500, OMERI07G16580, OMERI07G16850, OMERI07G16930,
OMERI07G16940, OMERI07G17210, OMERI07G17360, OMERI07G17630, OMERI07G17980, OMERI07G18060, OMERI07G18270, OMERI07G18560, OMERI07G18870, OMERI07G18880, OMERI07G18930, OMERI07G18940, OMERI07G18980, OMERI07G19000, OMERI07G19100, OMERI07G19110, OMERI07G19670, OMERI07G19790, OMERI07G19890, OMERI07G20400, OMERI07G21340, OMERI07G21600, OMERI07G22230, OMERI07G22410, OMERI07G22640,
OMERI07G23190, OMERI07G23240, OMERI07G23250, OMERI07G23280, OMERI07G23560, OMERI07G23920, OMERI07G23940, OMERI08G00070, OMERI08G00210, OMERI08G00240, OMERI08G00290, OMERI08G00420, OMERI08G00430, OMERI08G00450, OMERI08G00460, OMERI08G00470, OMERI08G00480, OMERI08G00610, OMERI08G01200, OMERI08G01420, OMERI08G01510, OMERI08G01550, OMERI08G01740, OMERI08G01870, OMERI08G01890,
OMERI08G02020, OMERI08G02030, OMERI08G02070, OMERI08G02220, OMERI08G02360, OMERI08G02370, OMERI08G02420, OMERI08G02630, OMERI08G02760, OMERI08G02840, OMERI08G02850, OMERI08G03270, OMERI08G03280, OMERI08G03580, OMERI08G03740, OMERI08G03800, OMERI08G03930, OMERI08G04120, OMERI08G04360, OMERI08G04770, OMERI08G04890, OMERI08G05000, OMERI08G05010, OMERI08G05190, OMERI08G06010,
OMERI08G06090, OMERI08G06440, OMERI08G06600, OMERI08G06700, OMERI08G06830, OMERI08G06870, OMERI08G06920, OMERI08G06940, OMERI08G07020, OMERI08G07090, OMERI08G07100, OMERI08G07350, OMERI08G07420, OMERI08G07660, OMERI08G08350, OMERI08G09070, OMERI08G09430, OMERI08G09460, OMERI08G09580, OMERI08G09590, OMERI08G09740, OMERI08G09930, OMERI08G10980, OMERI08G11300, OMERI08G11390,
OMERI08G11400, OMERI08G11590, OMERI08G12450, OMERI08G12490, OMERI08G12550, OMERI08G12580, OMERI08G12670, OMERI08G13300, OMERI08G13520, OMERI08G13640, OMERI08G14160, OMERI08G14190, OMERI08G14310, OMERI08G14800, OMERI08G14950, OMERI08G15320, OMERI08G15560, OMERI08G15650, OMERI08G15660, OMERI08G16000, OMERI08G16570, OMERI08G17270, OMERI08G17960, OMERI08G18150, OMERI08G18160,
OMERI08G18500, OMERI08G18740, OMERI09G00860, OMERI09G00990, OMERI09G01220, OMERI09G01330, OMERI09G01430, OMERI09G01440, OMERI09G01810, OMERI09G01830, OMERI09G02140, OMERI09G02220, OMERI09G02440, OMERI09G02620, OMERI09G02710, OMERI09G02810, OMERI09G03090, OMERI09G03540, OMERI09G03550, OMERI09G04130, OMERI09G04280, OMERI09G04570, OMERI09G04600, OMERI09G06040, OMERI09G06090,
OMERI09G06680, OMERI09G06800, OMERI09G06860, OMERI09G07240, OMERI09G07380, OMERI09G07460, OMERI09G07510, OMERI09G07580, OMERI09G07760, OMERI09G07930, OMERI09G07940, OMERI09G07990, OMERI09G08360, OMERI09G08400, OMERI09G08660, OMERI09G09080, OMERI09G09440, OMERI09G09710, OMERI09G09920, OMERI09G09930, OMERI09G09960, OMERI09G10190, OMERI09G10200, OMERI09G10340, OMERI09G10390,
OMERI09G10940, OMERI09G10960, OMERI09G11100, OMERI09G11270, OMERI09G11650, OMERI09G12050, OMERI09G12120, OMERI09G12130, OMERI09G12310, OMERI09G12510, OMERI09G12860, OMERI09G13000, OMERI09G13090, OMERI09G13440, OMERI09G13520, OMERI09G13920, OMERI09G14100, OMERI09G14180, OMERI09G14200, OMERI09G14310, OMERI09G14860, OMERI10G00050, OMERI10G00320, OMERI10G00360, OMERI10G00480,
OMERI10G00710, OMERI10G00830, OMERI10G00860, OMERI10G00940, OMERI10G00960, OMERI10G01100, OMERI10G01110, OMERI10G02270, OMERI10G02960, OMERI10G04470, OMERI10G04840, OMERI10G05370, OMERI10G05420, OMERI10G05800, OMERI10G05900, OMERI10G06360, OMERI10G06440, OMERI10G06830, OMERI10G07300, OMERI10G07450, OMERI10G07460, OMERI10G07640, OMERI10G07650, OMERI10G07790, OMERI10G07860,
OMERI10G08040, OMERI10G08180, OMERI10G08710, OMERI10G09290, OMERI10G09530, OMERI10G09830, OMERI10G09850, OMERI10G10940, OMERI10G11530, OMERI10G11890, OMERI10G12110, OMERI10G12180, OMERI10G12330, OMERI10G12450, OMERI10G12530, OMERI10G13950, OMERI10G14000, OMERI10G14070, OMERI10G14270, OMERI10G14630, OMERI10G14810, OMERI11G00220, OMERI11G00350, OMERI11G00430, OMERI11G00840,
OMERI11G00910, OMERI11G01240, OMERI11G01250, OMERI11G01540, OMERI11G01580, OMERI11G01810, OMERI11G01880, OMERI11G01970, OMERI11G02360, OMERI11G02400, OMERI11G02650, OMERI11G02770, OMERI11G02900, OMERI11G03020, OMERI11G03370, OMERI11G03460, OMERI11G03650, OMERI11G03920, OMERI11G04750, OMERI11G04890, OMERI11G05080, OMERI11G05120, OMERI11G05290, OMERI11G05750, OMERI11G06140,
OMERI11G06400, OMERI11G06430, OMERI11G06710, OMERI11G06900, OMERI11G06950, OMERI11G06960, OMERI11G07170, OMERI11G07200, OMERI11G07590, OMERI11G07710, OMERI11G07930, OMERI11G08880, OMERI11G08950, OMERI11G08990, OMERI11G09610, OMERI11G09800, OMERI11G10460, OMERI11G10500, OMERI11G10590, OMERI11G11000, OMERI11G11210, OMERI11G11270, OMERI11G11400, OMERI11G11440, OMERI11G11660,
OMERI11G12450, OMERI11G12460, OMERI11G12480, OMERI11G12520, OMERI11G12630, OMERI11G12760, OMERI11G12880, OMERI11G13000, OMERI11G13470, OMERI11G13850, OMERI11G14240, OMERI11G14490, OMERI11G14550, OMERI11G14770, OMERI11G14830, OMERI11G14840, OMERI11G15700, OMERI11G15790, OMERI11G15810, OMERI11G16010, OMERI11G16570, OMERI11G17370, OMERI11G17390, OMERI11G17480, OMERI11G18000,
OMERI11G18260, OMERI11G18880, OMERI12G00010, OMERI12G00400, OMERI12G00950, OMERI12G00980, OMERI12G01690, OMERI12G01810, OMERI12G02050, OMERI12G02780, OMERI12G02790, OMERI12G02840, OMERI12G03250, OMERI12G03260, OMERI12G04540, OMERI12G05300, OMERI12G05310, OMERI12G05540, OMERI12G06400, OMERI12G06570, OMERI12G06990, OMERI12G07770, OMERI12G07970, OMERI12G08620, OMERI12G08680,
OMERI12G08700, OMERI12G09440, OMERI12G09580, OMERI12G09910, OMERI12G10150, OMERI12G10160, OMERI12G10330, OMERI12G10680, OMERI12G10850, OMERI12G10860, OMERI12G10910, OMERI12G10920, OMERI12G10990, OMERI12G11010, OMERI12G11020, OMERI12G11240, OMERI12G11520, OMERI12G11580, OMERI12G11610, OMERI12G11620, OMERI12G11630, OMERI12G11650, OMERI12G11840, OMERI12G12180, OMERI12G12480,
OMERI12G12560, OMERI12G12610, OMERI12G12620, OMERI12G12840, OMERI12G12980, OMERI12G13300, OMERI12G13900, OMERI12G13960, OMERI12G14080, OMERI12G14330, OMERI12G14390, OMERI12G14620, OMERI12G14790, OMERI12G14820, PFK, TRNA_193, TRNA_231, TRNA_244, TRNA_352, TRNA_353, TRNA_392, TRNA_482, TRNA_50, TRNA_518, TRNA_539,
TRNA_555, TRNA_78
